Organism: Pisum sativum
Source: MapMan bin assignment (PLAZA 5.0)

Genes assigned to this bin (1):
- Psat7g263720

MapMan bin: Protein biosynthesis > ribosome biogenesis > small ribosomal subunit (SSU) > SSU processome > pre-40S ribosomal subunit nuclear export > export factor (Ltv1)
Identifier: 17.1.3.2.2.1
Parent bin: Protein biosynthesis > ribosome biogenesis > small ribosomal subunit (SSU) > SSU processome > pre-40S ribosomal subunit nuclear export
